A KEGG organism pathway
Organism: Halomonas profundus (Prokaryotes > Bacteria > other Gammaproteobacteria > Halomonas)
The steps and any description are KEGG's general ones. This genome's genes are matched to them by orthology.

[Reaction sequence 1 (genes listed for only part of it)]
1) D-Glucuronate <=> D-Fructuronate (R01482, EC 5.3.1.12). Catalysed by glucuronate isomerase: uxaC (LMS44_04875), uxaC (LMS44_07980).
2) D-Fructuronate <=> D-Mannonate. D-Mannonate + NAD+ <=> D-Fructuronate + NADH + H+ (R02454, EC 1.1.1.57). Catalysed by fructuronate reductase: LMS44_08010.
3) D-Mannonate <=> 2-Dehydro-3-deoxy-D-gluconate. D-Mannonate <=> 2-Dehydro-3-deoxy-D-gluconate + H2O (R05606, EC 4.2.1.8). Catalysed by mannonate dehydratase: uxuA (LMS44_04910); mannonate dehydratase: LMS44_07985.
4) 2-Dehydro-3-deoxy-D-gluconate <=> 2-Dehydro-3-deoxy-6-phospho-D-gluconate. Reaction R01541. No gene is listed for this step.
5) 2-Dehydro-3-deoxy-6-phospho-D-gluconate <=> Pyruvate + D-Glyceraldehyde 3-phosphate. 2-Dehydro-3-deoxy-6-phospho-D-gluconate <=> D-Glyceraldehyde 3-phosphate + Pyruvate (R05605, EC 4.1.2.14). Catalysed by 2-dehydro-3-deoxyphosphogluconate aldolase / (4S)-4-hydroxy-2-oxoglutarate aldolase: LMS44_13635.

[Further reactions]
- UDP-glucose <=> UDP-glucuronate. UDP-glucose + H2O + 2 NAD+ <=> UDP-glucuronate + 2 NADH + 2 H+ (R00286, EC 1.1.1.22). Catalysed by UDPglucose 6-dehydrogenase: LMS44_07675, LMS44_09955, LMS44_11300, LMS44_18935.
- beta-D-Glucuronoside => D-Glucuronate. H2O + beta-D-Glucuronoside <=> D-Glucuronate + Alcohol (R01478, EC 3.2.1.31). Catalysed by beta-glucuronidase: LMS44_04900.
- D-Xylulose <=> D-Xylulose 5-phosphate. ATP + D-Xylulose <=> ADP + D-Xylulose 5-phosphate (R01639, EC 2.7.1.17). Catalysed by xylulokinase: xylB (LMS44_06250).
- D-Glucose 1-phosphate => UDP-glucose. UTP + D-Glucose 1-phosphate <=> Diphosphate + UDP-glucose (R00289, EC 2.7.7.9). Catalysed by UTP--glucose-1-phosphate uridylyltransferase: galU (LMS44_11295).
- D-Galacturonate <=> D-Tagaturonate (R01983, EC 5.3.1.12). Catalysed by glucuronate isomerase: uxaC.
- L-Gulonate <=> D-Fructuronate. L-Gulonate + NAD+ <=> D-Fructuronate + NADH + H+ (R10848, EC 1.1.1.380). Catalysed by L-gulonate 5-dehydrogenase: LMS44_07990.
- 3-Dehydro-L-gulonate <=> (4R,5S)-4,5,6-Trihydroxy-2,3-dioxohexanoate. 3-Dehydro-L-gulonate + NAD+ <=> (4R,5S)-4,5,6-Trihydroxy-2,3-dioxohexanoate + NADH + H+ (R02637, EC 1.1.1.130). Catalysed by 3-dehydro-L-gulonate 2-dehydrogenase: yiaK (LMS44_04965).
- 3-Dehydro-L-gulonate <=> (4R,5S)-4,5,6-Trihydroxy-2,3-dioxohexanoate. 3-Dehydro-L-gulonate + NADP+ <=> (4R,5S)-4,5,6-Trihydroxy-2,3-dioxohexanoate + NADPH + H+ (R02639, EC 1.1.1.130). Catalysed by 3-dehydro-L-gulonate 2-dehydrogenase: yiaK.
- D-Xylose => D-Xylonolactone. D-Xylose + NAD+ <=> D-Xylonolactone + NADH + H+ (R01429, EC 1.1.1.175). Catalysed by D-xylose 1-dehydrogenase: LMS44_19055.
- D-Xylonate <=> 2-Dehydro-3-deoxy-D-xylonate. D-Xylonate <=> 2-Dehydro-3-deoxy-D-xylonate + H2O (R02429, EC 4.2.1.82). Catalysed by xylonate dehydratase: LMS44_19225.
- 2,5-Dioxopentanoate => 2-Oxoglutarate. 2,5-Dioxopentanoate + NADP+ + H2O <=> 2-Oxoglutarate + NADPH + H+ (R00264, EC 1.2.1.26). Catalysed by 2,5-dioxopentanoate dehydrogenase: LMS44_02970, LMS44_05030, LMS44_19160.
- 5-Dehydro-4-deoxy-D-glucuronate <=> (4S)-4,6-Dihydroxy-2,5-dioxohexanoate (R04383, EC 5.3.1.17). Catalysed by 4-deoxy-L-threo-5-hexosulose-uronate ketol-isomerase: kduI (LMS44_08050).
- 2-Dehydro-3-deoxy-D-gluconate <=> (4S)-4,6-Dihydroxy-2,5-dioxohexanoate. 2-Dehydro-3-deoxy-D-gluconate + NAD+ <=> (4S)-4,6-Dihydroxy-2,5-dioxohexanoate + NADH + H+ (R01542, EC 1.1.1.127). Catalysed by 2-dehydro-3-deoxy-D-gluconate 5-dehydrogenase: kduD (LMS44_08045).
- D-Ribulose 5-phosphate <=> D-Xylulose 5-phosphate (R01529, EC 5.1.3.1). Catalysed by ribulose-phosphate 3-epimerase: rpe (LMS44_14540).
- D-Ribulose <=> D-Ribulose 5-phosphate. ATP + D-Ribulose <=> ADP + D-Ribulose 5-phosphate (R01526, EC 2.7.1.47). Catalysed by D-ribulokinase: LMS44_23655.
- Ribitol <=> D-Ribulose. Ribitol + NAD+ <=> D-Ribulose + NADH + H+ (R01895, EC 1.1.1.56). Catalysed by ribitol 2-dehydrogenase: LMS44_11665.

The pathway described above: Pentose and glucuronate interconversions - Halomonas profundus
KEGG pathway hpro00040
Class: Metabolism > Carbohydrate metabolism
